Pathway: Bacterial secretion system - Corynebacterium hansenii
KEGG pathway chan03070
Organism: Corynebacterium hansenii (Prokaryotes > Bacteria > Actinomycetota > Corynebacterium)
The steps and any description are KEGG's general ones. This genome's genes are matched to them by orthology.
Class: Environmental Information Processing > Membrane transport

Genes:
CHAN_02740: preprotein translocase subunit SecA [K03070; EC 7.4.2.8]
CHAN_07450: preprotein translocase subunit SecA [K03070; EC 7.4.2.8]
CHAN_06435: preprotein translocase subunit SecD [K03072]
CHAN_01690: preprotein translocase subunit SecE [K03073]
CHAN_06440: preprotein translocase subunit SecF [K03074]
CHAN_06750: preprotein translocase subunit SecG [K03075]
CHAN_01955: preprotein translocase subunit SecY [K03076]
ffh (CHAN_05450): Signal recognition particle protein [K03106; EC 3.6.5.4]
ftsY (CHAN_05435): Signal recognition particle receptor FtsY [K03110]
tatAy (CHAN_07145): Sec-independent protein translocase protein TatAy [K03116]
tatB (CHAN_04420): Sec-independent protein translocase protein TatB [K03117]
tatC (CHAN_07150): Sec-independent protein translocase protein TatC [K03118]
CHAN_06430: preprotein translocase subunit YajC [K03210]
misCB (CHAN_13430): Membrane protein insertase MisCB precursor [K03217]
yidC (CHAN_13690): Membrane protein insertase YidC [K03217]
